tyrosine degradation I

Organism: Ananas comosus
Source: Plant Reactome R-ACO-1119506

Inferred computationally, by protein orthology, from the curated rice pathway; names of forms and residue numbers follow that pathway's proteins.

Part of: Amino acid catabolism

Steps, following the curated links (steps without a link are placed after those that make their inputs):

Step 1: Homogentisate 1,2-dioxygenase
Equation: O2 + HGTA -> 4MAA
Location: cytosol
Enzyme or catalyst: LOC109718566, homogentisate 1,2-dioxygenase activity (EC 1.13.11.5)
Where:
  HGTA = homogentisate
  4MAA = 4-maleylacetoacetate
Followed by: step 2

Step 2: Maleylacetoacetate isomerase
Equation: 4MAA -> 4FAA
Location: cytosol
Enzyme or catalyst: Aco008013.1.path1, maleylacetoacetate isomerase activity (EC 5.2.1.2)
Where:
  4FAA = 4-fumarylacetoacetate(2-)
Followed by: step 3

Step 3: Fumarylacetoacetase
Equation: H2O + 4FAA -> fumarate + ACA
Location: mitochondrion
Enzyme or catalyst: fumarylacetoacetase, fumarylacetoacetase activity (EC 3.7.1.2)
Where:
  fumarate = fumaric acid
  ACA = acetoacetic acid
  fumarylacetoacetase = any of LOC109718591, Aco015620.1.path1

Step 4: Tyrosine aminotransferase
Equation: L-Tyr + 2OG -> L-Glu + HPP
Location: cytosol
Enzyme or catalyst: aminotransferase / tyrosine aminotransferase, L-tyrosine:2-oxoglutarate transaminase activity (EC 2.6.1.5)
Where:
  L-Tyr = L-tyrosine zwitterion
  2OG = 2-oxoglutarate(2-)
  L-Glu = L-glutamate(1-)
  HPP = 3-(4-hydroxyphenyl)pyruvate
  aminotransferase / tyrosine aminotransferase = any of Aco020093.1.path1, Aco018800.1.path1

Step 5: Tyrosine aminotransferase
Equation: L-Tyr [plastid] + 2OG [plastid stroma] -> L-Glu [plastid stroma] + p-hydroxyphenylpyruvate [plastid]
Enzyme or catalyst: Homologues of transaminase / tyrosine transaminase [plastid], L-tyrosine:2-oxoglutarate transaminase activity (EC 2.6.1.5)
Where:
  p-hydroxyphenylpyruvate = 4-hydroxyphenylpyruvic acid
  Homologues of transaminase / tyrosine transaminase = any of Aco011216.1.path1, LOC109709805

Participating genes (8): Aco008013.1.path1, Aco011216.1.path1, Aco015620.1.path1, Aco018800.1.path1, Aco020093.1.path1, LOC109709805, LOC109718566, LOC109718591